Pathway: Aminobenzoate degradation - Roseobacter litoralis
KEGG pathway rli00627
Organism: Roseobacter litoralis (Prokaryotes > Bacteria > Alphaproteobacteria > Roseobacter)
The steps and any description are KEGG's general ones. This genome's genes are matched to them by orthology.
Class: Metabolism > Xenobiotics biodegradation and metabolism

Reactions:
  Benzonitrile => Benzamide. Benzonitrile + H2O <=> Benzamide (R05596, EC 4.2.1.84). Catalysed by nitrile hydratase subunit alpha: RLO149_c010030; nitrile hydratase subunit beta: RLO149_c040210, RLO149_c040200, nthB (RLO149_c010040).
  Benzamide => Benzoate. Benzamide + H2O <=> Benzoate + Ammonia (R05590, EC 3.5.1.4). Catalysed by amidase: amiE (RLO149_c028370), RLO149_c028510.
